A KEGG organism pathway
Organism: eko
Projected from a reference pathway through KEGG orthologs, so not all of it need apply to this organism.

## Reaction sequence 1
Step 1: D-Glucose 1-phosphate => dTDP-glucose. dTTP + D-Glucose 1-phosphate <=> Diphosphate + dTDP-glucose (R02328, EC 2.7.7.24). Catalysed by glucose-1-phosphate thymidylyltransferase: EKO11_4567.
Step 2: dTDP-glucose => dTDP-4-oxo-6-deoxy-D-glucose. dTDP-glucose <=> dTDP-4-oxo-6-deoxy-D-glucose + H2O (R06513, EC 4.2.1.46). Catalysed by dTDP-glucose 4,6-dehydratase: EKO11_4568.
Step 3: dTDP-4-oxo-6-deoxy-D-glucose => dTDP-4-amino-4,6-dideoxy-D-galactose. dTDP-4-amino-4,6-dideoxy-D-galactose + 2-Oxoglutarate <=> dTDP-4-oxo-6-deoxy-D-glucose + L-Glutamate (R04438, EC 2.6.1.59). Catalysed by dTDP-4-amino-4,6-dideoxygalactose transaminase: EKO11_4565.
Step 4: dTDP-4-amino-4,6-dideoxy-D-galactose => dTDP-4-acetamido-4,6-dideoxy-alpha-D-galactose. Acetyl-CoA + dTDP-4-amino-4,6-dideoxy-D-galactose <=> CoA + dTDP-4-acetamido-4,6-dideoxy-alpha-D-galactose (R10142, EC 2.3.1.210). Catalysed by dTDP-4-amino-4,6-dideoxy-D-galactose acyltransferase: EKO11_4566.

## Reaction sequence 2
Step 1: GDP-mannose => GDP-4-dehydro-6-deoxy-D-mannose. GDP-mannose <=> GDP-4-dehydro-6-deoxy-D-mannose + H2O (R00888, EC 4.2.1.47). Catalysed by GDPmannose 4,6-dehydratase: EKO11_1742.
Step 2: GDP-4-dehydro-6-deoxy-D-mannose => GDP-L-fucose. GDP-L-fucose + NADP+ <=> GDP-4-dehydro-6-deoxy-D-mannose + NADPH + H+ (R05692, EC 1.1.1.271). Catalysed by GDP-L-fucose synthase: EKO11_1743.

## Reaction sequence 3
Step 1: UDP-N-acetyl-alpha-D-glucosamine <=> UDP-N-acetyl-D-mannosamine (R00420, EC 5.1.3.14). Catalysed by UDP-N-acetylglucosamine 2-epimerase (non-hydrolysing): EKO11_4570.
Step 2: UDP-N-acetyl-D-mannosamine => UDP-N-acetyl-D-mannosaminouronate. UDP-N-acetyl-D-mannosamine + 2 NAD+ + H2O <=> UDP-N-acetyl-D-mannosaminouronate + 2 NADH + 2 H+ (R03317, EC 1.1.1.336). Catalysed by UDP-N-acetyl-D-mannosaminuronic acid dehydrogenase: EKO11_4569.

## Further reactions
UDP-glucose => UDP-glucuronate. UDP-glucose + H2O + 2 NAD+ <=> UDP-glucuronate + 2 NADH + 2 H+ (R00286, EC 1.1.1.22). Catalysed by UDPglucose 6-dehydrogenase: EKO11_1766.
D-Mannose 1-phosphate <=> GDP-mannose. GTP + D-Mannose 1-phosphate <=> Diphosphate + GDP-mannose (R00885, EC 2.7.7.13). Catalysed by mannose-1-phosphate guanylyltransferase: EKO11_1746, EKO11_1763.
D-Glucose 1-phosphate <=> UDP-glucose. UTP + D-Glucose 1-phosphate <=> Diphosphate + UDP-glucose (R00289, EC 2.7.7.9). Catalysed by UTP--glucose-1-phosphate uridylyltransferase: EKO11_1755, EKO11_2616.
N-Acetyl-alpha-D-glucosamine 1-phosphate => UDP-N-acetyl-alpha-D-glucosamine. UTP + N-Acetyl-alpha-D-glucosamine 1-phosphate <=> Diphosphate + UDP-N-acetyl-alpha-D-glucosamine (R00416, EC 2.7.7.23). Catalysed by bifunctional UDP-N-acetylglucosamine pyrophosphorylase / glucosamine-1-phosphate N-acetyltransferase: EKO11_4615.

## Other genes on the map
EKO11_1761: UDP-glucose 4-epimerase [K01784; EC 5.1.3.2]
EKO11_3127: UDP-glucose 4-epimerase [K01784; EC 5.1.3.2]
EKO11_2164: mannose-6-phosphate isomerase, class I [K01809; EC 5.3.1.8]
EKO11_1748: phosphoglucomutase/phosphomannomutase alpha/beta/alpha domain II [K01840; EC 5.4.2.8]
EKO11_1764: phosphoglucomutase/phosphomannomutase alpha/beta/alpha domain II [K01840; EC 5.4.2.8]

The pathway described above: O-Antigen nucleotide sugar biosynthesis - eko
KEGG pathway eko00541
Class: Metabolism > Glycan biosynthesis and metabolism

## Modules complete in this genome
CMP-KDO biosynthesis, ribulose-5P => CMP-KDO (M00063)
ADP-LDmanHep biosynthesis, sedoheptulose-7P => ADP-LDmanHep (M00064)
Und-P-alpha-L-Ara4N biosynthesis, UDP-Glc => UDP-L-Ara4FN => Und-P-alpha-L-Ara4N (M00761)
GDP-L-Fuc biosynthesis, GDP-Man => GDP-L-Fuc (M01016)
UDP-ManNAcA biosynthesis, UDP-GlcNAc => UDP-ManNAcA (M01014)
dTDP-D-Fuc4NAc biosynthesis, Glc-1P => dTDP-D-Fuc4NAc (M01025)
